Organism: Paraburkholderia bryophila. Proteins placed by automatic annotation (unreviewed entries).

Sub-pathway: chorismate from D-erythrose 4-phosphate and phosphoenolpyruvate
Step 1 of 7: 3-deoxy-7-phosphoheptulonate synthase (EC 2.5.1.54). Genes: GGD40_000277 (A0A7Y9WJ91), GGD40_001998 (A0A7Z0B5Z4), GGD40_004688 (A0A7Z0BA80)
  D-erythrose 4-phosphate + phosphoenolpyruvate + H2O = 7-phospho-2-dehydro-3-deoxy-D-arabino-heptonate + phosphate [RHEA:14717]
Step 2 of 7: 3-dehydroquinate synthase (EC 4.2.3.4). Genes: aroB (GGD40_002863, A0A7Y9WLX9)
  7-phospho-2-dehydro-3-deoxy-D-arabino-heptonate = 3-dehydroquinate + phosphate [RHEA:21968]
Step 3 of 7: 3-dehydroquinate dehydratase (EC 4.2.1.10). Genes: aroQ (GGD40_003053, A0A7Y9W479), aroQ (GGD40_004970, A0A7Z0B8N0)
  3-dehydroquinate = 3-dehydroshikimate + H2O [RHEA:21096]
Step 4 of 7: shikimate dehydrogenase (NADP(+)) (EC 1.1.1.25). Genes: aroE (GGD40_003059, A0A7Y9WNN9), aroE (GGD40_004969, A0A7Z0B9L5)
  shikimate + NADP(+) = 3-dehydroshikimate + NADPH + H(+) [RHEA:17737]
Step 5 of 7: shikimate kinase (EC 2.7.1.71). Genes: aroK (GGD40_002862, A0A7Y9WAV4), aroK (GGD40_003912, A0A7Y9WPY8)
  shikimate + ATP = 3-phosphoshikimate + ADP + H(+) [RHEA:13121]
Step 6 of 7: 3-phosphoshikimate 1-carboxyvinyltransferase (EC 2.5.1.19). Genes: aroA (GGD40_003527, A0A7Z0B8B8)
  3-phosphoshikimate + phosphoenolpyruvate = 5-O-(1-carboxyvinyl)-3-phosphoshikimate + phosphate [RHEA:21256]
Step 7 of 7: chorismate synthase (EC 4.2.3.5). Genes: aroC (GGD40_003833, A0A7Y9W2K3)
  5-O-(1-carboxyvinyl)-3-phosphoshikimate = chorismate + phosphate [RHEA:21020]

Pathway: chorismate biosynthesis (metabolic intermediate biosynthesis) in Paraburkholderia bryophila.
